Organism: Mus musculus (translated from human by orthology)

Regulation collected from pathway and interaction resources:
- Cldn2 (Claudin-2) acts on [this gene product] [CellCall, Cellinker, Wang; PMID 10562289]
- [this gene product] ([this gene product]) acts on [this gene product] [CellChatDB; PMID 31942240]
- Prkaca (cAMP-dependent protein kinase catalytic subunit alpha) acts on [this gene product] [HPRD, HPRD-phos, PhosphoPoint, PhosphoSite, SIGNOR, iPTMnet; PMID 15905176]
- Tjp3 acts on [this gene product] [Cellinker, Wang; PMID 10601346]
- Wnk4 (Serine/threonine-protein kinase WNK4) acts on [this gene product] [ACSN, HPRD, PhosphoPoint; PMID 15070779]
- Snai1 (Zinc finger protein SNAI1) represses transcription of [this gene product] [ExTRI, GEREDB, TRRUST, DoRothEA confidence D; PMID 16858414, 19597490, 19874710]
- Sp1 induces transcription of [this gene product] [ExTRI, TRRUST, DoRothEA confidence D; PMID 17986852]
- Phosphorylation at Thr193 by Prkaca [HPRD, KEA, PhosphoSite, SIGNOR; PMID 15905176]
- Binding partners, no direction known: Cldn5 [CellCall, HPRD, Wang; PMID 12909588]

Target: Cldn3
Identifier: Q9Z0G9
Protein name: Claudin-3